FMN biosynthesis in Darwinula stevensoni

Class: Cofactor biosynthesis. Proteins placed by automatic annotation (unreviewed entries).

Sub-pathway: FMN from riboflavin (ATP route)
Step 1 of 1: riboflavin kinase (EC 2.7.1.26). Genes: DSTB1V02_LOCUS1664 (A0A7R8X627)
  riboflavin + ATP = FMN + ADP + H(+) [RHEA:14357]
